Tricarboxylic acid cycle in Chengkuizengella marina

Class: Carbohydrate metabolism. Proteins placed by automatic annotation (unreviewed entries).

Sub-pathway: (S)-malate from fumarate
Step 1 of 1: fumarate hydratase (EC 4.2.1.2). Genes: fumC (ERL59_18105, A0A6N9Q7M3)
  (S)-malate = fumarate + H2O [RHEA:12460]

Sub-pathway: isocitrate from oxaloacetate
Step 1 of 2: citrate synthase (unknown stereospecificity) (EC 2.3.3.16); citrate (Si)-synthase (EC 2.3.3.1). Genes: citZ (ERL59_04850, A0A6N9Q0M3), mmgD (ERL59_17515, A0A6N9Q7C3)
  oxaloacetate + acetyl-CoA + H2O = citrate + CoA + H(+) [RHEA:16845]
Step 2 of 2: aconitate hydratase (EC 4.2.1.3). Genes: acnA (ERL59_14465, A0A6N9Q622)
  citrate = D-threo-isocitrate [RHEA:10336]

Sub-pathway: succinate from succinyl-CoA (ligase route)
Step 1 of 1: succinate--CoA ligase (ADP-forming) (EC 6.2.1.5); succinate--CoA ligase (GDP-forming) (EC 6.2.1.4). Genes: sucC (ERL59_11355, A0A6N9Q3Z3), sucD (ERL59_11350, A0A6N9Q4L3)
  succinate + ATP + CoA = succinyl-CoA + ADP + phosphate [RHEA:17661]
  GTP + succinate + CoA = succinyl-CoA + GDP + phosphate [RHEA:22120]
